Organism: Venturia nashicola. Proteins placed by automatic annotation (unreviewed entries).

Member: purine-nucleoside phosphorylase (EC 2.4.2.1). Genes: E6O75_ATG06872 (A0A4Z1NUG2)
  a purine D-ribonucleoside + phosphate = a purine nucleobase + alpha-D-ribose 1-phosphate [RHEA:19805]

Pathway: purine nucleoside salvage (purine metabolism) in Venturia nashicola.
